A KEGG organism pathway
Organism: Acinetobacter gyllenbergii (Prokaryotes > Bacteria > other Gammaproteobacteria > Acinetobacter)
Genes are placed on KEGG's reference pathway by orthology. The organism may not use every step.

Reactions
* L-Alanine <=> D-Alanine (R00401, EC 5.1.1.1). Catalysed by alanine racemase: alr (FPL18_00270), alr (FPL18_06335).
* D-Alanine => D-Alanyl-D-alanine. ATP + 2 D-Alanine <=> ADP + Orthophosphate + D-Alanyl-D-alanine (R01150, EC 6.3.2.4). Catalysed by D-alanine-D-alanine ligase: ddlA (FPL18_07720), FPL18_07785.
* D-Glutamine => D-Glutamate. D-Glutamine + H2O <=> D-Glutamate + Ammonia (R01579, EC 3.5.1.2). Catalysed by glutaminase: FPL18_01035.
* D-Glutamate => UDP-N-acetylmuramoyl-L-alanyl-D-glutamate. ATP + UDP-N-acetylmuramoyl-L-alanine + D-Glutamate <=> ADP + Orthophosphate + UDP-N-acetylmuramoyl-L-alanyl-D-glutamate (R02783, EC 6.3.2.9). Catalysed by UDP-N-acetylmuramoylalanine--D-glutamate ligase: FPL18_05520.
* L-Glutamate <=> D-Glutamate (R00260, EC 5.1.1.3). Catalysed by glutamate racemase: murI (FPL18_04865).
* D-Serine <=> Pyruvate. D-Serine <=> Pyruvate + Ammonia (R00221, EC 4.3.1.18). Catalysed by D-serine dehydratase: dsdA (FPL18_15385).
* D-Phenylalanine => Phenylpyruvate. D-Phenylalanine + H2O + Quinone <=> Phenylpyruvate + Ammonia + Hydroquinone (R01374, EC 1.4.5.1). Catalysed by D-amino-acid dehydrogenase: FPL18_06340, FPL18_15570.
* LL-2,6-Diaminoheptanedioate <=> meso-2,6-Diaminoheptanedioate (R02735, EC 5.1.1.7). Catalysed by diaminopimelate epimerase: dapF (FPL18_00975).
* meso-2,6-Diaminoheptanedioate => L-Lysine. meso-2,6-Diaminoheptanedioate <=> L-Lysine + CO2 (R00451, EC 4.1.1.20). Catalysed by diaminopimelate decarboxylase: lysA (FPL18_00980).

This pathway is D-Amino acid metabolism - Acinetobacter gyllenbergii.
KEGG pathway agyl00470
Class: Metabolism > Metabolism of other amino acids
